Organism: Thermosyntropha lipolytica DSM 11003. Proteins placed by automatic annotation (unreviewed entries).

Sub-pathway: 2-amino-4-hydroxy-6-hydroxymethyl-7,8-dihydropteridine diphosphate from 7,8-dihydroneopterin triphosphate
Step 3 of 4: dihydroneopterin aldolase (EC 4.1.2.25). Genes: SAMN02745221_00228 (A0A1M5JU44)
  7,8-dihydroneopterin = 6-hydroxymethyl-7,8-dihydropterin + glycolaldehyde [RHEA:10540]
Step 4 of 4: 2-amino-4-hydroxy-6-hydroxymethyldihydropteridine diphosphokinase (EC 2.7.6.3). Genes: SAMN02745221_00229 (A0A1M5JV29)
  6-hydroxymethyl-7,8-dihydropterin + ATP = (7,8-dihydropterin-6-yl)methyl diphosphate + AMP + H(+) [RHEA:11412]

Sub-pathway: 7,8-dihydrofolate from 2-amino-4-hydroxy-6-hydroxymethyl-7,8-dihydropteridine diphosphate and 4-aminobenzoate
Step 1 of 2: dihydropteroate synthase (EC 2.5.1.15). Genes: SAMN02745221_00227 (A0A1M5JU17)
  (7,8-dihydropterin-6-yl)methyl diphosphate + 4-aminobenzoate = 7,8-dihydropteroate + diphosphate [RHEA:19949]

Pathway: tetrahydrofolate biosynthesis (cofactor biosynthesis) in Thermosyntropha lipolytica DSM 11003.
